Riboflavin biosynthesis in Sanguibacter antarcticus

Class: Cofactor biosynthesis. Proteins placed by automatic annotation (unreviewed entries).

Sub-pathway: 2-hydroxy-3-oxobutyl phosphate from D-ribulose 5-phosphate
Step 1 of 1: 3,4-dihydroxy-2-butanone-4-phosphate synthase (EC 4.1.99.12); GTP cyclohydrolase II (EC 3.5.4.25). Genes: ribA (ATL42_0987, A0A2A9E263)
  D-ribulose 5-phosphate = (2S)-2-hydroxy-3-oxobutyl phosphate + formate + H(+) [RHEA:18457]
  GTP + 4 H2O = 2,5-diamino-6-hydroxy-4-(5-phosphoribosylamino)-pyrimidine + formate + 2 phosphate + 3 H(+) [RHEA:23704]

Sub-pathway: 5-amino-6-(D-ribitylamino)uracil from GTP
Step 2 of 4: diaminohydroxyphosphoribosylaminopyrimidine deaminase (EC 3.5.4.26); 5-amino-6-(5-phosphoribosylamino)uracil reductase (EC 1.1.1.193). Genes: ATL42_0985 (A0A2A9E443)
  2,5-diamino-6-hydroxy-4-(5-phosphoribosylamino)-pyrimidine + H2O + H(+) = 5-amino-6-(5-phospho-D-ribosylamino)uracil + NH4(+) [RHEA:21868]
  5-amino-6-(5-phospho-D-ribitylamino)uracil + NADP(+) = 5-amino-6-(5-phospho-D-ribosylamino)uracil + NADPH + H(+) [RHEA:17845]

Sub-pathway: riboflavin from 2-hydroxy-3-oxobutyl phosphate and 5-amino-6-(D-ribitylamino)uracil
Step 1 of 2: 6,7-dimethyl-8-ribityllumazine synthase (EC 2.5.1.78). Genes: ribH (ATL42_0988, A0A2A9E2E6)
  (2S)-2-hydroxy-3-oxobutyl phosphate + 5-amino-6-(D-ribitylamino)uracil = 6,7-dimethyl-8-(1-D-ribityl)lumazine + phosphate + 2 H2O + H(+) [RHEA:26152]
